1-deoxy-D-xylulose 5-phosphate biosynthesis in Marinomonas arctica

Class: Metabolic intermediate biosynthesis. Proteins placed by automatic annotation (unreviewed entries).

Sub-pathway: 1-deoxy-D-xylulose 5-phosphate from D-glyceraldehyde 3-phosphate and pyruvate
Step 1 of 1: 1-deoxy-D-xylulose-5-phosphate synthase (EC 2.2.1.7). Genes: dxs (IBG28_04535, A0A7H1JC08)
  D-glyceraldehyde 3-phosphate + pyruvate + H(+) = 1-deoxy-D-xylulose 5-phosphate + CO2 [RHEA:12605]
